UMP biosynthesis via salvage pathway in Pontivivens marinum

Class: Pyrimidine metabolism. Proteins placed by automatic annotation (unreviewed entries).

Sub-pathway: UMP from uracil
Step 1 of 1: uracil phosphoribosyltransferase (EC 2.4.2.9). Genes: upp (SAMN06273572_103131, A0A2C9CRY1)
  UMP + diphosphate = 5-phospho-alpha-D-ribose 1-diphosphate + uracil [RHEA:13017]
